Ribosome biogenesis in eukaryotes - Ketobacter alkanivorans
KEGG pathway kak03008
Organism: Ketobacter alkanivorans (Prokaryotes > Bacteria > other Gammaproteobacteria > Ketobacter)
The steps and any description are KEGG's general ones. This genome's genes are matched to them by orthology.
Class: Genetic Information Processing > Translation

[Genes]
- Kalk_04840: ribonuclease III [K03685; EC 3.1.26.3]
- Kalk_14895: oligoribonuclease [K13288; EC 3.1.-.-]
- Kalk_17935: serine protein kinase RIO [K07178; EC 2.7.11.1]
